Benzoate degradation - Campylobacter avium
KEGG pathway cavi00362
Organism: Campylobacter avium (Prokaryotes > Bacteria > Campylobacterota > Campylobacter)
Derived from the reference map by orthology, which does not show that the pathway is active here.
Class: Metabolism > Xenobiotics biodegradation and metabolism

[Reactions]
- 2-Hydroxymuconate <=> gamma-Oxalocrotonate (R03966, EC 5.3.2.6). Catalysed by 4-oxalocrotonate tautomerase: CAV_0079, CAV_1073.
- 2-Carboxy-2,5-dihydro-5-oxofuran-2-acetate <=> 2-Oxo-2,3-dihydrofuran-5-acetate. 2-Carboxy-2,5-dihydro-5-oxofuran-2-acetate <=> 2-Oxo-2,3-dihydrofuran-5-acetate + CO2 (R03470, EC 4.1.1.44). Catalysed by 4-carboxymuconolactone decarboxylase: CAV_0126.
